# DNA replication - Acanthisitta chloris (rifleman)
KEGG pathway achl03030
Organism: Acanthisitta chloris (rifleman) (Eukaryotes > Animals > Birds > Passeriformes)
The steps and any description are KEGG's general ones. This genome's genes are matched to them by orthology.
Class: Genetic Information Processing > Replication and repair

A complex network of interacting proteins and enzymes is required for DNA replication. Generally, DNA replication follows a multistep enzymatic pathway. At the DNA replication fork, a DNA helicase (DnaB or MCM complex) precedes the DNA synthetic machinery and unwinds the duplex parental DNA in cooperation with the SSB or RPA. On the leading strand, replication occurs continuously in a 5 to 3 direction, whereas on the lagging strand, DNA replication occurs discontinuously by synthesis and joining of short Okazaki fragments. In prokaryotes, the leading strand replication apparatus consists of a DNA polymerase (pol III core), a sliding clamp (beta), and a clamp loader (gamma delta complex). The DNA primase (DnaG) is needed to form RNA primers. Normally, during replication of the lagging-strand DNA template, an RNA primer is removed either by an RNase H or by the 5 to 3 exonuclease activity of DNA pol I, and the DNA ligase joins the Okazaki fragments. In eukaryotes, three DNA polymerases (alpha, delta, and epsilon) have been identified. DNA primase forms a permanent complex with DNA polymerase alpha. PCNA and RFC function as a clamp and a clamp loader. FEN 1 and RNase H1 remove the RNA from the Okazaki fragments and DNA ligase I joins the DNA.

Genes:
* SSBP1 (103802185): single-stranded DNA-binding protein, mitochondrial [K03111]
* RNASEH1 (103800100): ribonuclease H1 [K03469; EC 3.1.26.4]
* RPA1 (103804362): replication protein [K07466]
* PCNA (103800185): proliferating cell nuclear antigen [K04802]
* DNA2 (103799583): DNA replication ATP-dependent helicase/nuclease DNA2 [K10742; EC 5.6.2.3, 3.1.-.-]
* FEN1 (103808412): flap endonuclease 1 [K04799; EC 3.1.-.-]
* POLA1 (103808349): DNA polymerase alpha catalytic subunit [K02320; EC 2.7.7.7]
* PRIM2 (103804643): DNA primase large subunit [K02685]
* POLD2 (103805880): DNA polymerase delta subunit 2 [K02328]
* POLD3 (103807232): DNA polymerase delta subunit 3 [K03504]
* POLE (103806722): DNA polymerase epsilon catalytic subunit [K02324; EC 2.7.7.7]
* POLE2 (103809377): DNA polymerase epsilon subunit 2 [K02325; EC 2.7.7.7]
* POLE3 (103805488): DNA polymerase epsilon subunit 3 [K02326; EC 2.7.7.7]
* MCM2 (103799564): DNA replication licensing factor MCM2 [K02540; EC 5.6.2.3]
* MCM3 (103797988): DNA replication licensing factor MCM3 [K02541; EC 5.6.2.3]
* MCM4 (103800882): DNA replication licensing factor MCM4 [K02212; EC 5.6.2.3]
* MCM5 (103808588): DNA replication licensing factor MCM5 [K02209; EC 5.6.2.3]
* 103801669: LOW QUALITY PROTEIN: DNA replication licensing factor MCM6-like [K02542; EC 5.6.2.3]
* RPA2 (103803865): replication protein [K10739]
* RPA3 (103811300): replication protein [K10740]
* RFC1 (103798280): replication factor [K10754]
